L-tryptophan biosynthesis in Actinobacillus succinogenes 130Z

Class: Amino-acid biosynthesis. Proteins placed by automatic annotation (unreviewed entries).

Sub-pathway: L-tryptophan from chorismate
Step 1 of 5: anthranilate synthase (EC 4.1.3.27). Genes: Asuc_1272 (A6VNT5)
  chorismate + L-glutamine = anthranilate + pyruvate + L-glutamate + H(+) [RHEA:21732]
Step 4 of 5: indole-3-glycerol-phosphate synthase (EC 4.1.1.48); phosphoribosylanthranilate isomerase (EC 5.3.1.24). Genes: trpC (Asuc_1269, A6VNT2)
  1-(2-carboxyphenylamino)-1-deoxy-D-ribulose 5-phosphate + H(+) = (1S,2R)-1-C-(indol-3-yl)glycerol 3-phosphate + CO2 + H2O [RHEA:23476]
  N-(5-phospho-beta-D-ribosyl)anthranilate = 1-(2-carboxyphenylamino)-1-deoxy-D-ribulose 5-phosphate [RHEA:21540]
